Pathway: Nicotinate and nicotinamide metabolism - Halalkaliarchaeum desulfuricum
KEGG pathway hdf00760
Organism: Halalkaliarchaeum desulfuricum (Prokaryotes > Archaea > Methanobacteriota > Halalkaliarchaeum)
Derived from the reference map by orthology, which does not show that the pathway is active here.
Class: Metabolism > Metabolism of cofactors and vitamins

[Reactions]
* Maleamate => Maleic acid. Maleic acid + Ammonia <=> Maleamate + H2O (R03540, EC 3.5.1.107). Catalysed by maleamate amidohydrolase: nicF (AArcSl_1053).
* Nicotinate D-ribonucleotide <=> Deamino-NAD+. ATP + Nicotinate D-ribonucleotide <=> Diphosphate + Deamino-NAD+ (R03005, EC 2.7.7.1). Catalysed by nicotinamide-nucleotide adenylyltransferase: nadM (AArcSl_1191).
* Deamino-NAD+ => NAD+. ATP + Deamino-NAD+ + Ammonia <=> AMP + Diphosphate + NAD+ (R00189, EC 6.3.1.5). Catalysed by NAD+ synthase: nadE (AArcSl_1059).
* Nicotinate D-ribonucleotide <=> Nicotinate. Nicotinate D-ribonucleotide + Diphosphate + ADP + Orthophosphate <=> Nicotinate + 5-Phospho-alpha-D-ribose 1-diphosphate + ATP + H2O + H+ (R01724, EC 6.3.4.21). Catalysed by nicotinate phosphoribosyltransferase: pncB (AArcSl_3173).
* Nicotinate D-ribonucleotide => Nicotinate D-ribonucleoside. Nicotinate D-ribonucleotide + H2O <=> Nicotinate D-ribonucleoside + Orthophosphate (R03346, EC 3.1.3.5). Catalysed by 5'/3'-nucleotidase: surE (AArcSl_1340), surE2 (AArcSl_2559), surE3 (AArcSl_2642); 5'-nucleotidase / UDP-sugar diphosphatase: ushA2 (AArcSl_2412).
* Nicotinamide D-ribonucleotide <=> NAD+. ATP + Nicotinamide D-ribonucleotide <=> Diphosphate + NAD+ (R00137, EC 2.7.7.1). Catalysed by nicotinamide-nucleotide adenylyltransferase: nadM.
* NAD+ => NADP+. ATP + NAD+ <=> ADP + NADP+ (R00104, EC 2.7.1.23). Catalysed by NAD+ kinase: nadF (AArcSl_0314), ppnK (AArcSl_1223).
* Nicotinamide D-ribonucleotide => Nicotinate D-ribonucleotide. Nicotinamide D-ribonucleotide + H2O <=> Nicotinate D-ribonucleotide + Ammonia (R02322, EC 3.5.1.42). Catalysed by nicotinamide-nucleotide amidase: cinA (AArcSl_2874).
* Nicotinamide D-ribonucleotide => Nicotinamide-beta-riboside. Nicotinamide D-ribonucleotide + H2O <=> Nicotinamide-beta-riboside + Orthophosphate (R02323, EC 3.1.3.5). Catalysed by 5'/3'-nucleotidase: surE, surE2, surE3; 5'-nucleotidase / UDP-sugar diphosphatase: ushA2.
